Organism: Thiobacillus denitrificans ATCC 25259, genome GCF_000012745.1 (Betaproteobacteria); 8 of 18 orthologous groups of one pathway present.

- GpsA, Glycerol-3-phosphate dehydrogenase (COG0240; EC 1.1.1.94): TBD_RS12070 (WP_011312916.1, 328 aa)
  (1) sn-glycerol 3-phosphate + NAD(+) = dihydroxyacetone phosphate + NADH + H(+). (2) sn-glycerol 3-phosphate + NADP(+) = dihydroxyacetone phosphate + NADPH + H(+)
- Dxr, 1-deoxy-D-xylulose 5-phosphate reductoisomerase (COG0743; EC 1.1.1.267): TBD_RS04015 (WP_011311303.1, 394 aa)
  2-C-methyl-D-erythritol 4-phosphate + NADP(+) = 1-deoxy-D-xylulose 5-phosphate + NADPH + H(+)
- IspA, Geranylgeranyl pyrophosphate synthase (COG0142; EC 2.5.1.10): TBD_RS04375 (WP_041432352.1, 322 aa), TBD_RS04460 (WP_041432357.1, 295 aa)
  isopentenyl diphosphate + (2E)-geranyl diphosphate = (2E,6E)-farnesyl diphosphate + diphosphate
- IspD, 2-C-methyl-D-erythritol 4-phosphate cytidylyltransferase (COG1211; EC 2.7.7.60): TBD_RS05050 (WP_011311515.1, 233 aa)
  2-C-methyl-D-erythritol 4-phosphate + CTP + H(+) = 4-CDP-2-C-methyl-D-erythritol + diphosphate
- IspE, 4-diphosphocytidyl-2-C-methyl-D-erythritol 2-phosphate synthase (COG1947; EC 2.7.1.148): TBD_RS01910 (WP_011310899.1, 278 aa)
  4-CDP-2-C-methyl-D-erythritol + ATP = 4-CDP-2-C-methyl-D-erythritol 2-phosphate + ADP + H(+)
- IspF, 2-C-methyl-D-erythritol 2,4-cyclodiphosphate synthase (COG0245; EC 4.6.1.12): TBD_RS05055 (WP_011311516.1, 160 aa)
  4-CDP-2-C-methyl-D-erythritol 2-phosphate = 2-C-methyl-D-erythritol 2,4-cyclic diphosphate + CMP
- IspG, 4-hydroxy-3-methylbut-2-enyl diphosphate synthase IspG/GcpE (COG0821; EC 1.17.7.1;EC 1.17.7.3): TBD_RS03000 (WP_011311106.1, 407 aa)
  (2E)-4-hydroxy-3-methylbut-2-enyl diphosphate + 2 oxidized [2Fe-2S]-[ferredoxin] + H2O = 2-C-methyl-D-erythritol 2,4-cyclic diphosphate + 2 reduced [2Fe-2S]-[ferredoxin] + H(+); (2E)-4-hydroxy-3-methylbut-2-enyl diphosphate + oxidized [flavodoxin] + H2O + 2 H(+) = 2-C-methyl-D-erythritol 2,4-cyclic diphosphate + reduced [flavodoxin]
- IspH, 4-Hydroxy-3-methylbut-2-enyl diphosphate reductase IspH (COG0761; EC 1.17.7.4): TBD_RS09330 (WP_011312372.1, 308 aa)
  (1) isopentenyl diphosphate + 2 oxidized [2Fe-2S]-[ferredoxin] + H2O = (2E)-4-hydroxy-3-methylbut-2-enyl diphosphate + 2 reduced [2Fe-2S]-[ferredoxin] + 2 H(+). (2) dimethylallyl diphosphate + 2 oxidized [2Fe-2S]-[ferredoxin] + H2O = (2E)-4-hydroxy-3-methylbut-2-enyl diphosphate + 2 reduced [2Fe-2S]-[ferredoxin] + 2 H(+)
Not found in this genome: GlpA (COG0578), DAK1 (COG2376), GldA (COG0371), PksG (COG3425), HMG1 (COG1257), ERG12 (COG1577), ERG8 (COG3890), MVD1 (COG3407), Idi (COG1443), LldD (COG1304)

Pathway or system: Isoprenoid biosynthesis.
